Organism: Lolium perenne
Source: MapMan bin assignment (PLAZA 5.0)

Triose-phosphate translocation (2):
V3.Lp_chr1_0G5904, V3.Lp_chr3_0G9158

Biosynthesis (17):
V3.Lp_chr1_0G1210, V3.Lp_chr1_0G16220, V3.Lp_chr1_0G3380, V3.Lp_chr2_0G10908, V3.Lp_chr3_0G19948, V3.Lp_chr3_0G20326, V3.Lp_chr3_0G22048, V3.Lp_chr3_0G22498, V3.Lp_chr3_0G3812, V3.Lp_chr3_0G470, V3.Lp_chr4_0G10768, V3.Lp_chr4_0G6728, V3.Lp_chr5_0G18266, V3.Lp_chr6_0G2238, V3.Lp_chr6_0G5636, V3.Lp_chr7_0.1G10152, V3.Lp_chr7_0.1G12078

Translocation (1):
V3.Lp_chr6_0G20722

Degradation (51):
V3.Lp_chr6_0G2998, V3.Lp_chr4_0G21736, V3.Lp_chr7_0.1G62, V3.Lp_chr4_0G11938, V3.Lp_scaffold_279G18, V3.Lp_chr1_0G9204, V3.Lp_chr4_0G20808, V3.Lp_chr4_0G26006, V3.Lp_chr2_0G23526, V3.Lp_chr4_0G5904, V3.Lp_chr6_0G10138, V3.Lp_chr5_0G3570, V3.Lp_chr3_0G11496, V3.Lp_chr3_0G25508, V3.Lp_chr1_0G17768, V3.Lp_chr3_0G25514, V3.Lp_chr2_0G18406, V3.Lp_chr2_0G23534, V3.Lp_chr1_0G5154, V3.Lp_chr4_0G126, V3.Lp_chr2_0G15446, V3.Lp_chr2_0G23514, V3.Lp_chr7_0.1G76, V3.Lp_chr3_0G23922, V3.Lp_chr6_0G2990,
V3.Lp_chr6_0G694, V3.Lp_chr2_0G22944, V3.Lp_chr2_0G2112, V3.Lp_chr4_0G1002, V3.Lp_chr2_0G15438, V3.Lp_chr6_0G9570, V3.Lp_chr7_0.1G7836, V3.Lp_chr4_0G17952, V3.Lp_chr6_0G10722, V3.Lp_chr3_0G21600, V3.Lp_chr3_0G3734, V3.Lp_chr6_0G15676, V3.Lp_chr1_0G13578, V3.Lp_chr3_0G26072, V3.Lp_chr2_0G1394, V3.Lp_chr6_0G3944, V3.Lp_chr2_0G15284, V3.Lp_scaffold_633G110, V3.Lp_chr2_0G19186, V3.Lp_chr3_0G16390, V3.Lp_chr3_0G8422, V3.Lp_chr2_0G5016, V3.Lp_chr7_0.1G64, V3.Lp_chr7_0.1G12568, V3.Lp_chr7_0.1G1720,
V3.Lp_chr3_0G17346

Regulation of partitioning (4):
V3.Lp_chr3_0G13346, V3.Lp_chr1_0G4496, V3.Lp_chr4_0G19810, V3.Lp_chr5_0G832

MapMan bin: Carbohydrate metabolism > sucrose metabolism
Identifier: 3.1
Parent bin: Carbohydrate metabolism
Child terms with annotated genes: Carbohydrate metabolism > sucrose metabolism > triose-phosphate translocation (2); Carbohydrate metabolism > sucrose metabolism > biosynthesis (17); Carbohydrate metabolism > sucrose metabolism > translocation (1); Carbohydrate metabolism > sucrose metabolism > degradation (51); Carbohydrate metabolism > sucrose metabolism > regulation of sucrose/starch partitioning (4)
